1-deoxy-D-xylulose 5-phosphate biosynthesis in Gloeomargarita lithophora Alchichica-D10

Class: Metabolic intermediate biosynthesis. Proteins placed by automatic annotation (unreviewed entries).

Sub-pathway: 1-deoxy-D-xylulose 5-phosphate from D-glyceraldehyde 3-phosphate and pyruvate
Step 1 of 1: 1-deoxy-D-xylulose-5-phosphate synthase (EC 2.2.1.7). Genes: dxs (GlitD10_1155, A0A1J0AC20)
  D-glyceraldehyde 3-phosphate + pyruvate + H(+) = 1-deoxy-D-xylulose 5-phosphate + CO2 [RHEA:12605]
